Phosphatidylglycerol biosynthesis in Aliarcobacter butzleri RM4018

Class: Phospholipid metabolism. Proteins placed by automatic annotation (unreviewed entries).

Other members. Genes: pgpA (Abu_0128, A8ER39)
